# protein > degradation > cysteine protease;protein > targeting

Organism: Chlamydomonas reinhardtii
Source: MapMan bin assignment (MapMan 3, JGI v5.5)

protein > degradation > cysteine protease;protein > targeting > secretory pathway (1):
CHLRE_12g483550v5

Parent bin: protein > degradation > cysteine protease;protein
Child terms with annotated genes: protein > degradation > cysteine protease;protein > targeting > secretory pathway (1)
